A KEGG organism pathway
Organism: Phaseolus vulgaris (common bean) (Eukaryotes > Plants > Eudicots > Pea family)
Genes are placed on KEGG's reference pathway by orthology. The organism may not use every step.

Reaction sequence 1:
(1) D-Glucose 1-phosphate => UDP-glucose. UTP + D-Glucose 1-phosphate <=> Diphosphate + UDP-glucose (R00289, EC 2.7.7.9). Catalysed by UTP---glucose-1-phosphate uridylyltransferase: UGP3 (137815094).
(2) UDP-glucose => UDP-6-sulfoquinovose. UDP-glucose + Sulfite <=> UDP-6-sulfoquinovose + H2O (R05775, EC 3.13.1.1). Catalysed by UDP-sulfoquinovose synthase: SQD1 (137813995).
(3) UDP-6-sulfoquinovose + 1,2-Diacyl-sn-glycerol => Sulfoquinovosyldiacylglycerol. UDP-6-sulfoquinovose + 1,2-Diacyl-sn-glycerol <=> Sulfoquinovosyldiacylglycerol + UDP (R06867). Catalysed by sulfoquinovosyltransferase: 137818512, 137824239.

Further reactions:
* (2R)-3-Sulfolactate <=> 3-Sulfopyruvate. (2R)-3-Sulfolactate + NAD+ <=> 3-Sulfopyruvate + NADH + H+ (R07136, EC 1.1.1.37). Catalysed by malate dehydrogenase: 137819254, 137827503; malate dehydrogenase: MDH (137807769), 137811926, MMDH1 (137825079).

The pathway described above: Sulfoquinovose metabolism - Phaseolus vulgaris (common bean)
KEGG pathway pvu00566

Modules complete in this genome:
* Sulfoquinovosyldiacylglycerol (SQDG) biosynthesis, glucose-1P => SQDG (M01048)
